Organism: Mycolicibacterium frederiksbergense. Proteins placed by automatic annotation (unreviewed entries).

Sub-pathway: L-tryptophan from chorismate
Step 1 of 5: anthranilate synthase (EC 4.1.3.27). Genes: trpE (EXE63_30015, A0A6H0SAJ4)
  chorismate + L-glutamine = anthranilate + pyruvate + L-glutamate + H(+) [RHEA:21732]
Step 2 of 5: anthranilate phosphoribosyltransferase (EC 2.4.2.18). Genes: trpD (EXE63_26825, A0A6H0SCQ9)
  N-(5-phospho-beta-D-ribosyl)anthranilate + diphosphate = 5-phospho-alpha-D-ribose 1-diphosphate + anthranilate [RHEA:11768]
Step 3 of 5: phosphoribosylanthranilate isomerase (EC 5.3.1.24); 1-(5-phosphoribosyl)-5-[(5-phosphoribosylamino)methylideneamino]imidazole-4-carboxamide isomerase (EC 5.3.1.16). Genes: priA (EXE63_30055, A0A6H0SBV8)
  N-(5-phospho-beta-D-ribosyl)anthranilate = 1-(2-carboxyphenylamino)-1-deoxy-D-ribulose 5-phosphate [RHEA:21540]
  1-(5-phospho-beta-D-ribosyl)-5-[(5-phospho-beta-D-ribosylamino)methylideneamino]imidazole-4-carboxamide = 5-[(5-phospho-1-deoxy-D-ribulos-1-ylimino)methylamino]-1-(5-phospho-beta-D-ribosyl)imidazole-4-carboxamide [RHEA:15469]
Step 4 of 5: indole-3-glycerol-phosphate synthase (EC 4.1.1.48). Genes: trpC (EXE63_30005, A0A6H0SBU8)
  1-(2-carboxyphenylamino)-1-deoxy-D-ribulose 5-phosphate + H(+) = (1S,2R)-1-C-(indol-3-yl)glycerol 3-phosphate + CO2 + H2O [RHEA:23476]
Step 5 of 5: tryptophan synthase (EC 4.2.1.20). Genes: trpA (EXE63_29995, A0A6H0SBA5), trpB (EXE63_30000, A0A6H0SDX6)
  (1S,2R)-1-C-(indol-3-yl)glycerol 3-phosphate + L-serine = D-glyceraldehyde 3-phosphate + L-tryptophan + H2O [RHEA:10532]

Pathway: L-tryptophan biosynthesis (amino-acid biosynthesis) in Mycolicibacterium frederiksbergense.
